EMBL GEMs Paracoccus aminovorans HPD 2: Nitrogen metabolism
Organism: Paracoccus aminovorans HPD 2
8 reactions and 8 genes.
The model file names no subsystems; reactions are grouped by the subsystem or pathway that their identifiers have in BiGG, VMH, KEGG or MetaCyc, so a group may be only a fragment of its pathway.

reaction | equation | compartment | EC | gene rule | PMID
ALLTN: Allantoinase | Allantoin + H2O → Allantoate + H+ | cytosol | 3.5.2.5 | WP_062560762.1 | -
CYNTAH: Cyanate aminohydrolase | Cyanate + 3 H+ + Bicarbonate → 2 CO2 + Ammonium | cytosol | 4.2.1.104 | - | -
GLYCL_2: GLYCL 2 | CO2 + 5,10-Methylenetetrahydrofolate + Nicotinamide adenine dinucleotide - reduced + Ammonium → Glycine + Nicotinamide adenine dinucleotide + 5,6,7,8-Tetrahydrofolate | cytosol | 2.1.2.10 | WP_062561324.1 or WP_062563811.1 | -
H2CO3D: Carboxylic acid dissociation | CO2 + H2O ⇌ Carbonic acid | cytosol | - | WP_062561508.1 | -
NODOx: Nitric oxide dioxygenase | Nicotinamide adenine dinucleotide - reduced + 2 Nitric oxide + 2 O2 → H+ + Nicotinamide adenine dinucleotide + 2 Nitrate | cytosol | 1.14.12.17 | WP_062563358.1 | -
NAR_syn: Ferredoxin-nitrate reductase | 2 H+ + Nitrate + 2 Reduced ferredoxin → H2O + Nitrite + 2 Oxidized ferredoxin | cytosol | 1.7.7.2 | WP_062564016.1 | -
NODOy: Nitric oxide dioxygenase | Nicotinamide adenine dinucleotide phosphate - reduced + 2 Nitric oxide + 2 O2 → H+ + Nicotinamide adenine dinucleotide phosphate + 2 Nitrate | cytosol | 1.14.12.17 | WP_062563358.1 | -
UGLYCH: Ureidoglycolate hydrolase | 2 H+ + H2O + (-)-Ureidoglycolate → CO2 + Glyoxylate + 2 Ammonium | cytosol | 3.5.3.19 | WP_062561052.1 or WP_062563795.1 | -

Genes: WP_062560762.1, WP_062561324.1, WP_062563811.1, WP_062561508.1, WP_062564016.1, WP_062563358.1, WP_062561052.1, WP_062563795.1